Glycine, serine and threonine metabolism in Pseudomonas alloputida
Subsystem of 1940621.7 (emmamglass/ProbioticsAndWomensHealth), a genome-scale metabolic model of Pseudomonas alloputida. It holds 34 reactions and 79 genes.
The model file names no subsystems; reactions are grouped by the subsystem or pathway that their identifiers have in BiGG, VMH, KEGG or MetaCyc, so a group may be only a fragment of its pathway.
Gene identifiers with a prefix, such as ppu:PP_4473, appear to be sequence matches in KEGG and can belong to other species.

- L-Aspartate + ATP <-> 4-Phospho-L-aspartate + ADP in the cytosol. Aspartate Kinase (EC 2.7.2.4), encoded by ppu:PP_4473.
- NADPH + H+ + 4-Phospho-L-aspartate <-> L-Aspartate4-semialdehyde + NADP + Phosphate in the cytosol. Aspartate-Semialdehyde Dehydrogenase (EC 1.2.1.11), encoded by kci:CKCE_0405 or ppu:PP_1989 or ppi:YSA_01842.
- L-Glutamate + L-Aspartate4-semialdehyde <-> 2-Oxoglutarate + L-2,4-Diaminobutyrate in the cytosol. L-2,4-diaminobutyrate:2-oxoglutarate 4-aminotransferase (EC 2.6.1.-, 2.6.1.76), encoded by pgp:CUJ91_07305 or mmob:F6R98_00885 or ppu:PP_2800 or ppb:PPUBIRD1_1626.
- Ectoine + O2 + 2-Oxoglutarate -> 5-Hydroxyectoine + CO2 + Succinate in the cytosol. rxn07840 (EC 1.14.11.-, 1.14.11.55), encoded by bic:LMTR13_34430.
- 2-Oxoglutarate + phosphoserine <-> L-Glutamate + 3-Phosphonooxypyruvate in the cytosol. 3Php Transaminase (EC 2.6.1.52), encoded by ppx:T1E_3017.
- NAD + 3-Phosphoglycerate <-> 3-Phosphonooxypyruvate + NADH + H+ in the cytosol. Phosphoglycerate Dehydrogenase (EC 1.1.1.95), encoded by rso:RSp0505 or ppu:PP_2533 or ppu:PP_5155 or ctes:O987_20580.
- L-2,4-Diaminobutyrate + Acetyl-CoA -> N-gamma-Acetyldiaminobutyrate + CoA + H+ in the cytosol. L-2,4-diaminobutyrate acetyltransferase (EC 2.3.1.178), encoded by cser:CCO03_13320.
- H2O + (2S)-2-acetamido-4-aminobutanoate <-> Acetate + L-2,4-Diaminobutyrate in the cytosol. N2-acetyl-L-2,4-diaminobutanoate amidohydrolase (EC 3.5.1.-, 3.5.1.125), encoded by daa:AKL17_0185 or rli:RLO149_c026720.
- NAD + L-Homoserine <-> NADH + H+ + L-Aspartate4-semialdehyde in the cytosol. Homoserine Dehydrogenase (EC 1.1.1.3), encoded by ppu:PP_1470 or ppu:PP_0664.
- NADP + L-Homoserine <-> NADPH + H+ + L-Aspartate4-semialdehyde in the cytosol. Homoserine Dehydrogenase (EC 1.1.1.3), encoded by ppu:PP_1470 or ppu:PP_0664.
- NAD + Glycerate <-> Hydroxypyruvate + NADH + H+ in the cytosol. D-Glycerate Dehydrogenase (EC 1.1.1.26, 1.1.1.29, 1.1.1.81), encoded by ppu:PP_0762 or mety:MRY16398_28520 or ppu:PP_1261 or bhk:B4U37_21225.
- NADP + Glycerate <-> NADPH + H+ + Hydroxypyruvate in the cytosol. D-Glycerate Dehydrogenase (EC 1.1.1.79, 1.1.1.81), encoded by mety:MRY16398_28520 or ppu:PP_1261 or bhk:B4U37_21225.
- L-Homoserine + ATP -> O-Phospho-L-homoserine + ADP + H+ in the cytosol. ATP:L-homoserine O-phosphotransferase (EC 2.7.1.39), encoded by this:HZT40_22850 or ppu:PP_0121.
- H2O + O-Phospho-L-homoserine -> Phosphate + L-Threonine in the cytosol. O-Phospho-L-homoserine phospho-lyase (adding water) (EC 4.2.3.1, 4.2.99.2), encoded by ppu:PP_1471 or ppu:PP_0662.
- L-Threonine -> NH3 + 2-Oxobutyrate in the cytosol. L-serine dehydratase (EC 4.3.1.19), encoded by ppu:PP_3446 or ppu:PP_2930 or ppu:PP_5149 or ppu:PP_3191.
- NAD + L-Threonine <-> L-2-Amino-acetoacetate + NADH + H+ in the cytosol. L-Threonine:NAD+ oxidoreductase (EC 1.1.1.103), encoded by abac:LuPra_03597.
- L-Threonine <-> Glycine + Acetaldehyde in the cytosol. Threonine Aldolase (EC 4.1.2.5), encoded by ppu:PP_0321.
- Glycine + H+ + Lipoylprotein <-> S-Aminomethyldihydrolipoylprotein + CO2 in the cytosol. Glycine-Cleavage Complex (Lipoylprotein), Mitochondrial (EC 1.4.4.2), encoded by ppu:PP_5192 or ppu:PP_0988.
- Tetrahydrofolate + S-Aminomethyldihydrolipoylprotein <-> NH3 + 5-10-Methylenetetrahydrofolate + Dihydrolipolprotein in the cytosol. S-Aminomethyldihydrolipoylprotein:(6S)-Tetrahydrofolate Aminomethyltransferase (Ammonia-Forming) (EC 2.1.2.10), encoded by ppu:PP_5194 or ppu:PP_0986 or nde:NIDE1059.
- L-Serine + Tetrahydrofolate <-> H2O + Glycine + 5-10-Methylenetetrahydrofolate in the cytosol. 5,10-Methylenetetrahydrofolate:glycine hydroxymethyltransferase (EC 2.1.2.1), encoded by ppu:PP_0322 or ppu:PP_0671 or aji:C0Z10_10315.
- L-Allothreonine <-> Glycine + Acetaldehyde in the cytosol. Rxn0-5234.M.Chlamyexp.L-Allo-Threonine (EC 4.1.2.48, 4.1.2.49, 4.1.2.5), encoded by ppu:PP_0321.
- Dihydrolipolprotein + NAD <-> Lipoylprotein + NADH + H+ in the cytosol. dihydrolipoylprotein:NAD+ oxidoreductase (EC 1.8.1.4), encoded by ppu:PP_5366 or ppu:PP_4404 or ppu:PP_4187 or hgi:ABY42_14755.
- Creatine + H2O -> Urea + Sarcosine in the cytosol. Creatine amidinohydrolase (EC 3.5.3.3), encoded by ppu:PP_3667 or pput:L483_21915.
- H2O + O2 + Sarcosine -> H2O2 + Glycine + Formaldehyde in the cytosol. SARCOX-RXN (EC 1.5.3.1), encoded by pmos:O165_007420 or ppu:PP_0326 or ppx:T1E_2045 or hdl:HALDL1_07730 or ppu:PP_0323 or pput:L483_16980 or atm:ANT_16670 or ppx:T1E_2046 or ppx:T1E_2044 or ppu:PP_0324 or ppu:PP_0325 or vil:CFK37_09350.
- Aminoacetone + H2O + O2 -> NH3 + H2O2 + 2-Oxopropanal in the cytosol. Aminoacetone:Oxygen Oxidoreductase(Deaminating) (EC 1.4.3.21, 1.4.3.4), encoded by ppu:PP_4983.
- H2O + Ectoine <-> (2S)-2-acetamido-4-aminobutanoate in the cytosol. R09800 (EC 3.5.4.44), encoded by htq:FRZ44_35360 or nag:AArcMg_2880 or thin:CRN91_07760.
- O2 + 2 H+ + Choline + 2 Reducedferredoxin <-> Betaine aldehyde + 2 H2O + 2 Oxidizedferredoxin in the cytosol. choline,reduced-ferredoxin:oxygen oxidoreductase (EC 1.14.15.7), encoded by ppu:PP_5373 or pmad:BAY61_13365.
- H2O + NAD + Betaine aldehyde <-> BET + NADH + 2 H+ in the cytosol. Betaine-Aldehyde Dehydrogenase (EC 1.2.1.8), encoded by snj:A7E77_00810 or ppu:PP_0708 or ppu:PP_5063 or hdi:HDIA_4710.
- H2O + NADP + Betaine aldehyde <-> NADPH + 2 H+ + BET in the cytosol. P-Cumic Alcohol:Nadp+ Oxidoreductase (EC 1.2.1.8), encoded by snj:A7E77_00810 or ppu:PP_0708 or ppu:PP_5063 or hdi:HDIA_4710.
- H2O + Cystathionine -> NH3 + L-Cysteine + 2-Oxobutyrate in the cytosol. Cystathionine gamma-lyase (EC 4.4.1.1), encoded by ppu:PP_4594.
- phosphoserine + H2O -> Phosphate + L-Serine in the cytosol. L-O-Phosphoserine phosphohydrolase (EC 3.1.3.3), encoded by ppf:Pput_4785.
- L-Serine -> NH3 + Pyruvate in the cytosol. L-Serine Ammonia-Lyase (EC 4.2.1.13, 4.3.1.17, 4.3.1.19), encoded by ppu:PP_0987 or ppu:PP_3446 or ppu:PP_2930 or ppu:PP_0297 or ppu:PP_5149 or ppu:PP_3191 or ppu:PP_3144.
- L-Serine + CDP-diacylglycerol <-> CMP + H+ + ps_BS in the cytosol. Cdp-Diacylglycerol:L-Serine 3-Phosphatidyltransferase (EC 2.7.8.8), encoded by ppu:PP_0731 or ppu:PP_3664 or ppu:PP_4677.
- L-Serine + Indoleglycerol phosphate <-> H2O + L-Tryptophan + Glyceraldehyde3-phosphate in the cytosol. Tryptophan Synthase (EC 4.2.1.20), encoded by ppu:PP_0083 or ppu:PP_0082.

Genes: ppu:PP_4473, ppu:PP_0987, ppu:PP_3446, ppu:PP_2930, ppu:PP_0297, ppu:PP_5149, ppu:PP_3191, ppu:PP_3144, ppu:PP_0762, mety:MRY16398_28520, ppu:PP_1261, bhk:B4U37_21225, ppu:PP_5366, ppu:PP_4404, ppu:PP_4187, hgi:ABY42_14755, this:HZT40_22850, ppu:PP_0121, ppu:PP_3667, pput:L483_21915, rso:RSp0505, ppu:PP_2533, ppu:PP_5155, ctes:O987_20580, bic:LMTR13_34430, ppu:PP_4983, pmos:O165_007420, ppu:PP_0326, ppx:T1E_2045, hdl:HALDL1_07730, ppu:PP_0323, pput:L483_16980, atm:ANT_16670, ppx:T1E_2046, ppx:T1E_2044, ppu:PP_0324, ppu:PP_0325, vil:CFK37_09350, ppu:PP_0731, ppu:PP_3664, ppu:PP_4677, htq:FRZ44_35360, nag:AArcMg_2880, thin:CRN91_07760, ppu:PP_5373, pmad:BAY61_13365, snj:A7E77_00810, ppu:PP_0708, ppu:PP_5063, hdi:HDIA_4710, cser:CCO03_13320, kci:CKCE_0405, ppu:PP_1989, ppi:YSA_01842, ppu:PP_5192, ppu:PP_0988, ppu:PP_0322, ppu:PP_0671, aji:C0Z10_10315, ppu:PP_1471, ppu:PP_0662, pgp:CUJ91_07305, mmob:F6R98_00885, ppu:PP_2800, ppb:PPUBIRD1_1626, abac:LuPra_03597, daa:AKL17_0185, rli:RLO149_c026720, ppu:PP_4594, ppu:PP_0083, ppu:PP_0082, ppf:Pput_4785, ppu:PP_5194, ppu:PP_0986, nde:NIDE1059, ppx:T1E_3017, ppu:PP_0321, ppu:PP_1470, ppu:PP_0664